Organism: Chara braunii
Source: MapMan bin assignment (PLAZA 5.0)

Component POP1 (3):
CBR_g22385, CBR_g17052, CBR_g41368

Component RPP29/POP4 (1):
CBR_g48398

Component RPP25/POP6 or RPP20/POP7 (1):
CBR_g49498

Component RPP21 (1):
CBR_g16083

Component RPP40 (1):
CBR_g24137

MapMan bin: RNA processing > ribonuclease activities > RNA-dependent RNase P complex
Identifier: 16.6.3
Parent bin: RNA processing > ribonuclease activities
Child terms with annotated genes: RNA processing > ribonuclease activities > RNA-dependent RNase P complex > component POP1 (3); RNA processing > ribonuclease activities > RNA-dependent RNase P complex > component RPP29/POP4 (1); RNA processing > ribonuclease activities > RNA-dependent RNase P complex > component RPP25/POP6 or RPP20/POP7 (1); RNA processing > ribonuclease activities > RNA-dependent RNase P complex > component RPP21 (1); RNA processing > ribonuclease activities > RNA-dependent RNase P complex > component RPP40 (1)
